EMBL GEMs Mycobacterium lepromatosis Mx1 22A: Glycerophospholipid metabolism
Organism: Mycobacterium lepromatosis Mx1 22A
61 reactions and 13 genes.
The model file names no subsystems; reactions are grouped by the subsystem or pathway that their identifiers have in BiGG, VMH, KEGG or MetaCyc, so a group may be only a fragment of its pathway.

reaction | equation | compartment | EC | gene rule | PMID
2-acyl-glycerophospho-ethanolamine acyltransferase (n-C12:0) | 2-Acyl-sn-glycero-3-phosphoethanolamine (n-C12:0) + ATP + Dodecanoate (n-C12:0) → AMP + Phosphatidylethanolamine (didodecanoyl, n-C12:0) + Diphosphate | cytosol | - | - | -
2-acyl-glycerophospho-ethanolamine acyltransferase (n-C14:0) | 2-Acyl-sn-glycero-3-phosphoethanolamine (n-C14:0) + ATP + Tetradecanoate (n-C14:0) → AMP + Phosphatidylethanolamine (ditetradecanoyl, n-C14:0) + Diphosphate | cytosol | - | - | -
2-acyl-glycerophospho-ethanolamine acyltransferase (n-C14:1) | 2-Acyl-sn-glycero-3-phosphoethanolamine (n-C14:1) + ATP + Tetradecenoate (n-C14:1) → AMP + Phosphatidylethanolamine (ditetradec-7-enoyl, n-C14:1) + Diphosphate | cytosol | - | - | -
2-acyl-glycerophospho-ethanolamine acyltransferase (n-C16:1) | 2-Acyl-sn-glycero-3-phosphoethanolamine (n-C16:1) + ATP + Hexadecenoate (n-C16:1) → AMP + Phosphatidylethanolamine (dihexadec-9enoyl, n-C16:1) + Diphosphate | cytosol | - | - | -
2-acyl-glycerophospho-glycerol acyltransferase (n-C12:0) | 2-Acyl-sn-glycero-3-phosphoglycerol (n-C12:0) + ATP + Dodecanoate (n-C12:0) → AMP + Phosphatidylglycerol (didodecanoyl, n-C12:0) + Diphosphate | cytosol | - | - | -
2-acyl-glycerophospho-glycerol acyltransferase (n-C14:0) | 2-Acyl-sn-glycero-3-phosphoglycerol (n-C14:0) + ATP + Tetradecanoate (n-C14:0) → AMP + Phosphatidylglycerol (ditetradecanoyl, n-C14:0) + Diphosphate | cytosol | - | - | -
2-acyl-glycerophospho-glycerol acyltransferase (n-C14:1) | 2-Acyl-sn-glycero-3-phosphoglycerol (n-C14:1) + ATP + Tetradecenoate (n-C14:1) → AMP + Phosphatidylglycerol (ditetradec-7-enoyl, n-C14:1) + Diphosphate | cytosol | - | - | -
2-acyl-glycerophospho-glycerol acyltransferase (n-C16:1) | 2-Acyl-sn-glycero-3-phosphoglycerol (n-C16:1) + ATP + Hexadecenoate (n-C16:1) → AMP + Phosphatidylglycerol (dihexadec-9-enoyl, n-C16:1) + Diphosphate | cytosol | - | - | -
Aldose reductase (acetol) | Acetol + H+ + Nicotinamide adenine dinucleotide - reduced → (R)-Propane-1,2-diol + Nicotinamide adenine dinucleotide | cytosol | - | - | -
Diacylglycerol kinase (n-C12:0) | 1,2-Diacyl-sn-glycerol (didodecanoyl, n-C12:0) + ATP → ADP + H+ + 1,2-didodecanoyl-sn-glycerol 3-phosphate | cytosol | - | - | -
Diacylglycerol kinase (n-C14:0) | 1,2-Diacyl-sn-glycerol (ditetradecanoyl, n-C14:0) + ATP → ADP + H+ + 1,2-ditetradecanoyl-sn-glycerol 3-phosphate | cytosol | - | - | -
Diacylglycerol kinase (n-C14:1) | 1,2-Diacyl-sn-glycerol (ditetradec-7-enoyl, n-C14:1) + ATP → ADP + H+ + 1,2-ditetradec-7-enoyl-sn-glycerol 3-phosphate | cytosol | - | - | -
Diacylglycerol kinase (n-C16:1) | 1,2-Diacyl-sn-glycerol (dihexadec-9-enoyl, n-C16:1) + ATP → ADP + H+ + 1,2-dihexadec-9-enoyl-sn-glycerol 3-phosphate | cytosol | - | - | -
Diacylglycerol kinase (n-C18:1) | 1,2-Diacyl-sn-glycerol (dioctadec-11-enoyl, n-C18:1) + ATP → ADP + H+ + 1,2-dioctadec-11-enoyl-sn-glycerol 3-phosphate | cytosol | - | - | -
Lysophospholipase L2 (2-acylglycerophosphotidate, n-C18:1) | 2-octadec-11-enoyl-sn-glycerol 3-phosphate + H2O → Glycerol 3-phosphate + 2 H+ + Octadecenoate (n-C18:1) | cytosol | - | - | -
Glycerol-3-phosphate acyltransferase (C16:0) | Glycerol 3-phosphate + Palmitoyl-ACP (n-C16:0ACP) → 1-hexadecanoyl-sn-glycerol 3-phosphate + Acyl carrier protein | cytosol | 2.3.1.15 | WP_045843006.1 | -
1-hexadecanoyl-sn-glycerol 3-phosphate O-acyltransferase (n-C16:0) | 1-hexadecanoyl-sn-glycerol 3-phosphate + Palmitoyl-ACP (n-C16:0ACP) → Acyl carrier protein + 1,2-dihexadecanoyl-sn-glycerol 3-phosphate | cytosol | 2.3.1.51 | WP_045842773.1 or WP_045843005.1 or WP_045843844.1 | -
CDP-diacylglycerol synthetase (n-C16:0) | CTP + H+ + 1,2-dihexadecanoyl-sn-glycerol 3-phosphate → CDP-1,2-dihexadecanoylglycerol + Diphosphate | cytosol | 2.7.7.41 | WP_045843250.1 | -
Phosphatidylglycerol synthase (n-C16:0) | CDP-1,2-dihexadecanoylglycerol + Glycerol 3-phosphate → CMP + H+ + Phosphatidylglycerophosphate (dihexadecanoyl, n-C16:0) | cytosol | 2.7.8.5 | WP_045842823.1 or WP_045843584.1 | -
Phosphatidylglycerol phosphate phosphatase (n-C16:0) | H2O + Phosphatidylglycerophosphate (dihexadecanoyl, n-C16:0) → Phosphatidylglycerol (dihexadecanoyl, n-C16:0) + Phosphate | cytosol | 3.1.3.27 | - | -
Phosphatidylserine syntase (n-C16:0) | CDP-1,2-dihexadecanoylglycerol + L-Serine → CMP + H+ + Phosphatidylserine (dihexadecanoyl, n-C16:0) | cytosol | 2.7.8.8 | - | -
Phosphatidylserine decarboxylase (n-C16:0) | H+ + Phosphatidylserine (dihexadecanoyl, n-C16:0) → CO2 + Phosphatidylethanolamine (dihexadecanoyl, n-C16:0) | cytosol | 4.1.1.65 | WP_045842400.1 | -
Glycerol-3-phosphate acyltransferase (C18:0) | Glycerol 3-phosphate + Octadecanoyl-ACP (n-C18:0ACP) → 1-octadecanoyl-sn-glycerol 3-phosphate + Acyl carrier protein | cytosol | 2.3.1.15 | - | -
1-octadecanoyl-sn-glycerol 3-phosphate O-acyltransferase (n-C18:0) | 1-octadecanoyl-sn-glycerol 3-phosphate + Octadecanoyl-ACP (n-C18:0ACP) → Acyl carrier protein + 1,2-dioctadecanoyl-sn-glycerol 3-phosphate | cytosol | 2.3.1.51 | WP_045843844.1 | -
CDP-diacylglycerol synthetase (n-C18:0) | CTP + H+ + 1,2-dioctadecanoyl-sn-glycerol 3-phosphate → CDP-1,2-dioctadecanoylglycerol + Diphosphate | cytosol | 2.7.7.41 | - | -
Phosphatidylserine syntase (n-C18:0) | CDP-1,2-dioctadecanoylglycerol + L-Serine → CMP + H+ + Phosphatidylserine (dioctadecanoyl, n-C18:0) | cytosol | 2.7.8.8 | - | -
Phosphatidylserine decarboxylase (n-C18:0) | H+ + Phosphatidylserine (dioctadecanoyl, n-C18:0) → CO2 + Phosphatidylethanolamine (dioctadecanoyl, n-C18:0) | cytosol | 4.1.1.65 | WP_045842400.1 | -
Glycerol-3-phosphate acyltransferase (C18:1) | Glycerol 3-phosphate + Cis-octadec-11-enoyl-[acyl-carrier protein] (n-C18:1) → 1-octadec-11-enoyl-sn-glycerol 3-phosphate + Acyl carrier protein | cytosol | 2.3.1.15 | - | -
1-octadec-7-enoyl-sn-glycerol 3-phosphate O-acyltransferase (n-C18:1) | 1-octadec-11-enoyl-sn-glycerol 3-phosphate + Cis-octadec-11-enoyl-[acyl-carrier protein] (n-C18:1) → Acyl carrier protein + 1,2-dioctadec-11-enoyl-sn-glycerol 3-phosphate | cytosol | 2.3.1.51 | WP_045843844.1 | -
Glycerol-3-phosphate dehydrogenase (NAD) | Glycerol 3-phosphate + Nicotinamide adenine dinucleotide ⇌ Dihydroxyacetone phosphate + H+ + Nicotinamide adenine dinucleotide - reduced | cytosol | 1.1.1.94 | WP_045842660.1 or WP_045843312.1 | -
2-acyl-glycerophospho-ethanolamine acyltransferase (n-C18:1) | 2-Acyl-sn-glycero-3-phosphoethanolamine (n-C18:1) + ATP + Octadecenoate (n-C18:1) → AMP + Phosphatidylethanolamine (dioctadec-11-enoyl, n-C18:1) + Diphosphate | cytosol | - | - | -
2-acyl-glycerophospho-glycerol acyltransferase (n-C18:1) | 2-Acyl-sn-glycero-3-phosphoglycerol (n-C18:1) + ATP + Octadecenoate (n-C18:1) → AMP + Phosphatidylglycerol (dioctadec-11-enoyl, n-C18:1) + Diphosphate | cytosol | - | - | -
Lysophospholipase L2 (2-acylglycerophosphoethanolamine, n-C16:0) | 2-Acyl-sn-glycero-3-phosphoethanolamine (n-C16:0) + H2O → Sn-Glycero-3-phosphoethanolamine + H+ + Hexadecanoate (n-C16:0) | cytosol | 3.1.1.5 | WP_045843940.1 | -
Glycerophosphodiester phosphodiesterase (Glycerophosphoethanolamine) | Sn-Glycero-3-phosphoethanolamine + H2O → Ethanolamine + Glycerol 3-phosphate + H+ | cytosol | 3.1.4.46 | WP_045842222.1 or WP_050039388.1 | -
Lysophospholipase L2 (2-acylglycerophosphoethanolamine, n-C18:0) | 2-Acyl-sn-glycero-3-phosphoethanolamine (n-C18:0) + H2O → Sn-Glycero-3-phosphoethanolamine + H+ + Octadecanoate (n-C18:0) | cytosol | 3.1.1.5 | WP_045843940.1 | -
2-acyl-glycerophospho-glycerol acyltransferase (n-C18:0) | 2-Acyl-sn-glycero-3-phosphoglycerol (n-C18:0) + ATP + Octadecanoate (n-C18:0) → AMP + Phosphatidylglycerol (dioctadecanoyl, n-C18:0) + Diphosphate | cytosol | - | - | -
Phosphatidate phosphatase (periplasmic, n-C12:0) | H2O + 1,2-didodecanoyl-sn-glycerol 3-phosphate → 1,2-Diacyl-sn-glycerol (didodecanoyl, n-C12:0) + Phosphate | periplasm | - | - | -
Phosphatidate phosphatase (periplasmic, n-C14:0) | H2O + 1,2-ditetradecanoyl-sn-glycerol 3-phosphate → 1,2-Diacyl-sn-glycerol (ditetradecanoyl, n-C14:0) + Phosphate | periplasm | - | - | -
Phosphatidate phosphatase (periplasmic, n-C14:1) | H2O + 1,2-ditetradec-7-enoyl-sn-glycerol 3-phosphate → 1,2-Diacyl-sn-glycerol (ditetradec-7-enoyl, n-C14:1) + Phosphate | periplasm | - | - | -
Phosphatidate phosphatase (periplasmic, n-C16:1) | H2O + 1,2-dihexadec-9-enoyl-sn-glycerol 3-phosphate → 1,2-Diacyl-sn-glycerol (dihexadec-9-enoyl, n-C16:1) + Phosphate | periplasm | - | - | -
Phosphatidate phosphatase (periplasmic, n-C18:1) | H2O + 1,2-dioctadec-11-enoyl-sn-glycerol 3-phosphate → 1,2-Diacyl-sn-glycerol (dioctadec-11-enoyl, n-C18:1) + Phosphate | periplasm | - | - | -
Phospholipase A1 (phosphatidate, n-C18:1) (periplasm) | H2O + 1,2-dioctadec-11-enoyl-sn-glycerol 3-phosphate → 2-octadec-11-enoyl-sn-glycerol 3-phosphate + Octadecenoate (n-C18:1) | periplasm | - | - | -
Phospholipase A1 (phosphatidylethanolamine, n-C12:0) (periplasm) | H2O + Phosphatidylethanolamine (didodecanoyl, n-C12:0) → 2-Acyl-sn-glycero-3-phosphoethanolamine (n-C12:0) + Dodecanoate (n-C12:0) + H+ | periplasm | - | - | -
Phospholipase A1 (phosphatidylethanolamine, n-C14:0) (periplasm) | H2O + Phosphatidylethanolamine (ditetradecanoyl, n-C14:0) → 2-Acyl-sn-glycero-3-phosphoethanolamine (n-C14:0) + H+ + Tetradecanoate (n-C14:0) | periplasm | - | - | -
Phospholipase A1 (phosphatidylethanolamine, n-C14:1) (periplasm) | H2O + Phosphatidylethanolamine (ditetradec-7-enoyl, n-C14:1) → 2-Acyl-sn-glycero-3-phosphoethanolamine (n-C14:1) + H+ + Tetradecenoate (n-C14:1) | periplasm | - | - | -
Phospholipase A1 (phosphatidylethanolamine, n-C16:0) (periplasm) | H2O + Phosphatidylethanolamine (dihexadecanoyl, n-C16:0) → 2-Acyl-sn-glycero-3-phosphoethanolamine (n-C16:0) + H+ + Hexadecanoate (n-C16:0) | periplasm | 3.1.1.32 | - | -
Phospholipase A1 (phosphatidylethanolamine, n-C16:1) (periplasm) | H2O + Phosphatidylethanolamine (dihexadec-9enoyl, n-C16:1) → 2-Acyl-sn-glycero-3-phosphoethanolamine (n-C16:1) + H+ + Hexadecenoate (n-C16:1) | periplasm | - | - | -
Phospholipase A1 (phosphatidylethanolamine, n-C18:0) (periplasm) | H2O + Phosphatidylethanolamine (dioctadecanoyl, n-C18:0) → 2-Acyl-sn-glycero-3-phosphoethanolamine (n-C18:0) + H+ + Octadecanoate (n-C18:0) | periplasm | 3.1.1.32 | - | -
Phospholipase A1 (phosphatidylethanolamine, n-C18:1) (periplasm) | H2O + Phosphatidylethanolamine (dioctadec-11-enoyl, n-C18:1) → 2-Acyl-sn-glycero-3-phosphoethanolamine (n-C18:1) + H+ + Octadecenoate (n-C18:1) | periplasm | - | - | -
Phospholipase A1 (phosphatidylglycerol, n-C12:0) (periplasm) | H2O + Phosphatidylglycerol (didodecanoyl, n-C12:0) → 2-Acyl-sn-glycero-3-phosphoglycerol (n-C12:0) + Dodecanoate (n-C12:0) + H+ | periplasm | - | - | -
Phospholipase A1 (phosphatidylglycerol, n-C14:0) (periplasm) | H2O + Phosphatidylglycerol (ditetradecanoyl, n-C14:0) → 2-Acyl-sn-glycero-3-phosphoglycerol (n-C14:0) + H+ + Tetradecanoate (n-C14:0) | periplasm | - | - | -
Phospholipase A1 (phosphatidylglycerol, n-C14:1) (periplasm) | H2O + Phosphatidylglycerol (ditetradec-7-enoyl, n-C14:1) → 2-Acyl-sn-glycero-3-phosphoglycerol (n-C14:1) + H+ + Tetradecenoate (n-C14:1) | periplasm | - | - | -
Phospholipase A1 (phosphatidylglycerol, n-C16:1) (periplasm) | H2O + Phosphatidylglycerol (dihexadec-9-enoyl, n-C16:1) → 2-Acyl-sn-glycero-3-phosphoglycerol (n-C16:1) + H+ + Hexadecenoate (n-C16:1) | periplasm | - | - | -
Phospholipase A1 (phosphatidylglycerol, n-C18:0) (periplasm) | H2O + Phosphatidylglycerol (dioctadecanoyl, n-C18:0) → 2-Acyl-sn-glycero-3-phosphoglycerol (n-C18:0) + H+ + Octadecanoate (n-C18:0) | periplasm | - | - | -
Phospholipase A1 (phosphatidylglycerol, n-C18:1) (periplasm) | H2O + Phosphatidylglycerol (dioctadec-11-enoyl, n-C18:1) → 2-Acyl-sn-glycero-3-phosphoglycerol (n-C18:1) + H+ + Octadecenoate (n-C18:1) | periplasm | - | - | -
Phospholipase A2 (phosphatidylglycerol, n-C16:0) (periplasm) | H2O + Phosphatidylglycerol (dihexadecanoyl, n-C16:0) → 1-Acyl-sn-glycero-3-phosphoglycerol (n-C16:0) + H+ + Hexadecanoate (n-C16:0) | periplasm | - | - | -
Lysophospholipase L1 (2-acylglycerophosphoglycerol, n-C16:0) (periplasm) | 1-Acyl-sn-glycero-3-phosphoglycerol (n-C16:0) + H2O → Glycerophosphoglycerol + H+ + Hexadecanoate (n-C16:0) | periplasm | - | - | -
CDP-Diacylglycerol pyrophostatase (C16:0, C19:0) | H2O + Cdp diacylglycerol (C16:0, C19:0) → CMP + 2 H+ + 1,2-sn-glycerol 3-phosphate | cytosol | - | - | -
CDP-diacylglycerol synthetase (C16:0, C19:0) | CTP + H+ + 1,2-sn-glycerol 3-phosphate → Diphosphate + Cdp diacylglycerol (C16:0, C19:0) | cytosol | - | WP_045843250.1 | -
CDAPPA190 | H2O + Cdp diacylglycerol (C19:0, C19:0) → CMP + 2 H+ + 1,2-sn-glycerol 3-phosphate | cytosol | - | - | -
DASYN190190 | CTP + H+ + 1,2-sn-glycerol 3-phosphate → Diphosphate + Cdp diacylglycerol (C19:0, C19:0) | cytosol | - | WP_045843250.1 | -